Wybutosine-tRNA(Phe) biosynthesis in Sylvia atricapilla

Class: tRNA modification. Proteins placed by automatic annotation (unreviewed entries).

Member: tRNA 4-demethylwyosine synthase (AdoMet-dependent) (EC 4.1.3.44). Genes: Tyw1 (SYLATR_R01584, A0A7K7EG18)
  N(1)-methylguanosine(37) in tRNA(Phe) + pyruvate + S-adenosyl-L-methionine = 4-demethylwyosine(37) in tRNA(Phe) + 5'-deoxyadenosine + L-methionine + CO2 + H2O [RHEA:36347]
Member: tRNA(Phe) 7-[(3-amino-3-carboxypropyl)-4-demethylwyosine(37)-N(4)]-methyltransferase (EC 2.1.1.282). Genes: Tyw3 (SYLATR_R01471, A0A7K7DZD6)
  4-demethyl-7-[(3S)-3-amino-3-carboxypropyl]wyosine(37) in tRNA(Phe) + S-adenosyl-L-methionine = 7-[(3S)-3-amino-3-carboxypropyl]wyosine(37) in tRNA(Phe) + S-adenosyl-L-homocysteine + H(+) [RHEA:36635]
Member: tRNA(Phe) {7-[3-amino-3-(methoxycarbonyl)propyl]wyosine(37)-N}-methoxycarbonyltransferase (EC 2.3.1.231); tRNA(Phe) [7-(3-amino-3-carboxypropyl)wyosine(37)-O]-methyltransferase (EC 2.1.1.290). Genes: Lcmt2 (SYLATR_R07547, A0A7K7E7C9)
  7-[(3S)-(3-amino-3-methoxycarbonyl)propyl]wyosine(37) in tRNA(Phe) + S-adenosyl-L-methionine + CO2 = wybutosine(37) in tRNA(Phe) + S-adenosyl-L-homocysteine + 2 H(+) [RHEA:37119]
  7-[(3S)-3-amino-3-carboxypropyl]wyosine(37) in tRNA(Phe) + S-adenosyl-L-methionine = 7-[(3S)-(3-amino-3-methoxycarbonyl)propyl]wyosine(37) in tRNA(Phe) + S-adenosyl-L-homocysteine [RHEA:36903]
